Organism: Actinobacillus delphinicola. Proteins placed by automatic annotation (unreviewed entries).

Sub-pathway: 5-amino-1-(5-phospho-D-ribosyl)imidazole-4-carboxamide from 5-amino-1-(5-phospho-D-ribosyl)imidazole-4-carboxylate
Step 2 of 2: adenylosuccinate lyase (EC 4.3.2.2). Genes: purB (NCTC12871_00876, A0A448TU89)
  (2S)-2-[5-amino-1-(5-phospho-beta-D-ribosyl)imidazole-4-carboxamido]succinate = 5-amino-1-(5-phospho-beta-D-ribosyl)imidazole-4-carboxamide + fumarate [RHEA:23920]
  N(6)-(1,2-dicarboxyethyl)-AMP = fumarate + AMP [RHEA:16853]

Pathway: IMP biosynthesis via de novo pathway (purine metabolism) in Actinobacillus delphinicola.
